Fanconi anemia pathway - Oryza sativa japonica (Japanese rice)
KEGG pathway osa03460
Organism: Oryza sativa japonica (Japanese rice) (Eukaryotes > Plants > Monocots > Grass family)
Projected from a reference pathway through KEGG orthologs, so not all of it need apply to this organism.
Class: Genetic Information Processing > Replication and repair

The Fanconi anemia pathway is required for the efficient repair of damaged DNA, especially interstrand cross-links (ICLs). DNA ICL is directly recognized by FANCM and associated proteins, that recruit the FA core complex. The FA core complex monoubiquitinates FANCD2 and FANCI. The monoubiquitinated FANCD2/FANCI becomes an active form and interacts with a series of DNA repair proteins and facilitates downstream repair pathways. Fanconi anemia is caused by mutations in one of at least 13 FA genes and is characterized by congenital growth abnormalities, bone marrow failure and cancer predisposition.

Interactions and regulation (reference wiring, genes placed by orthology)
- P0548E04.6 phosphorylates 9272231 [FANCM] and 4332794 [FANCI].
- 9272231 [FANCM] binds 4335705 [APITD1]/4336187 [STRA13].
- 9271042 [TELO2] activates P0548E04.6.
- The complex of 9272231 [FANCM] + 4324209 [UBE2T] + 4335705 [APITD1]/4336187 [STRA13] ubiquitinates 4332794 [FANCI] and 4342426 [FANCD2].
- 4342426 [FANCD2] activates 4324417 [BRCA2] and OsJ_20287.
- 4324417 [BRCA2] activates 4350923 [RAD51]/4352257 [RAD51].
- OsJ_20287 activates the complex of 4325393 [MLH1] + 4329835 [PMS2].
- The complex of 4330923 [BLM]/4335888 [BLM] + BLAP75 + 9270058 [RMI2] + TOP3B/9269718 [TOP3] binds 9272231 [FANCM] and OsJ_08582/OsJ_09906/OsJ_16860.
- 136351125 [BRIP1] binds 4324417 [BRCA2].
- 136351125 [BRIP1] activates the complex of 4325393 [MLH1] + 4329835 [PMS2].
- 4324417 [BRCA2] activates 4323853 [RAD51L2].

Genes
- P0548E04.6 (4342103): serine/threonine-protein kinase ATR [K06640; EC 2.7.11.1]
- 9272231: DEAD-box ATP-dependent RNA helicase FANCM [K10896]
- 4335705: protein MHF1 homolog [K11511]
- 4336187: protein MHF2 homolog [K15360]
- 9271042: uncharacterized protein [K11137]
- 4351590: uncharacterized protein [K15361]
- 4324209: uncharacterized protein [K13960; EC 2.3.2.23]
- 4332794: uncharacterized protein [K10895]
- 4342426: uncharacterized protein [K10891]
- 4324417: protein BREAST CANCER SUSCEPTIBILITY 2 homolog [K08775]
- 4323853: DNA repair protein RAD51 homolog 3 isoform X1 [K10870]
- 4350923: DNA repair protein RAD51 homolog [K04482]
- 4352257: DNA repair protein RAD51 homolog [K04482]
- 136351125: uncharacterized protein [K15362; EC 5.6.2.3]
- OsJ_20287 (4340269): phosphodiesterase I [K15363; EC 3.1.21.-, 3.1.4.1]
- 4325393: DNA mismatch repair protein MLH1 [K08734]
- 4329835: DNA mismatch repair protein PMS1 [K10858]
- 4341904: DNA repair protein REV1 [K03515; EC 2.7.7.-]
- 4344230: DNA polymerase zeta catalytic subunit isoform X1 [K02350; EC 2.7.7.7]
- 4325305: DNA polymerase eta isoform X1 [K03509; EC 2.7.7.7]
- BLAP75 (4335680): RecQ-mediated genome instability protein 1 isoform X1 [K10990]
- 9270058: uncharacterized LOC9270058 [K15365]
- TOP3B (4347482): DNA topoisomerase 3-beta [K03165; EC 5.6.2.1]
- 9269718: DNA topoisomerase 3-alpha [K03165; EC 5.6.2.1]
- 4330923: ATP-dependent DNA helicase Q-like 3 [K10901; EC 5.6.2.4]
- 4335888: ATP-dependent DNA helicase Q-like 4A [K10901; EC 5.6.2.4]
- OsJ_08582 (4330902): replication protein [K07466]
- OsJ_09906 (4332052): replication protein [K07466]
- OsJ_16860 (4337594): replication protein [K07466]
